Organism: Mus musculus (translated from human by orthology)

Regulation collected from pathway and interaction resources:
1. Binding partners, no direction known: Apom [HPRD, SPIKE; PMID 16169070, 17145710]; Atg2a [SPIKE; PMID 20562859]; Gtf3c1 [HPRD, SPIKE; PMID 16169070, 17145710]; Med31 [HPRD, SPIKE; PMID 16169070, 17145710]; Pola2 [HPRD, SPIKE; PMID 16169070, 17145710]; Ptn [HPRD, SPIKE; PMID 16169070, 17145710]; Rpa1 [HPRD, SPIKE; PMID 16169070, 17145710]; Trit1 [HPRD, SPIKE; PMID 16169070, 17145710]; Ttc4 [HINT, IntAct; PMID 33961781]

Target: Hgh1
Identifier: Q8C3I8
Protein name: Co-chaperone protein HGH1 homolog